# Polyketide sugar unit biosynthesis - Lactiplantibacillus plantarum JDM1
KEGG pathway lpj00523
Organism: Lactiplantibacillus plantarum JDM1 (Prokaryotes > Bacteria > Bacilli > Lactiplantibacillus)
Derived from the reference map by orthology, which does not show that the pathway is active here.
Class: Metabolism > Metabolism of terpenoids and polyketides

[dTDP-L-Rha biosynthesis, Glc-1P => dTDP-L-Rha (module M00793, complete in this genome)]
(1) D-Glucose 1-phosphate => dTDP-glucose. dTTP + D-Glucose 1-phosphate <=> Diphosphate + dTDP-glucose (R02328, EC 2.7.7.24). Catalysed by glucose-1-phosphate thymidylyltransferase: rfbA (JDM1_1032).
(2) dTDP-glucose => dTDP-4-oxo-6-deoxy-D-glucose. dTDP-glucose <=> dTDP-4-oxo-6-deoxy-D-glucose + H2O (R06513, EC 4.2.1.46). Catalysed by dTDP-glucose 4,6-dehydratase: rfbB (JDM1_1034).
(3) dTDP-4-oxo-6-deoxy-D-glucose <=> dTDP-4-dehydro-beta-L-rhamnose (R06514, EC 5.1.3.13). Catalysed by dTDP-4-dehydrorhamnose 3,5-epimerase: rfbC (JDM1_1033).
(4) dTDP-4-dehydro-beta-L-rhamnose => dTDP-L-rhamnose. dTDP-L-rhamnose + NADP+ <=> dTDP-4-dehydro-beta-L-rhamnose + NADPH + H+ (R02777, EC 1.1.1.133). Catalysed by dTDP-4-dehydrorhamnose reductase: rfbD (JDM1_1035).

[Modules complete in this genome]
- dTDP-L-Rha biosynthesis, Glc-1P => dTDP-L-Rha (M00793)
